A KEGG organism pathway
Organism: Nostoc edaphicum (Prokaryotes > Bacteria > Cyanobacteriota > Nostoc)
Projected from a reference pathway through KEGG orthologs, so not all of it need apply to this organism.

Reactions:
* Dolichyl phosphate D-mannose + [Protein]-L-serine => (Man)1 (Ser/Thr)1. Dolichyl phosphate D-mannose + [Protein]-L-serine <=> Dolichyl phosphate + G13027 (R07620, EC 2.4.1.109). Catalysed by dolichyl-phosphate-mannose-protein mannosyltransferase: HUN01_17535.

The pathway described above: Mannose type O-glycan biosynthesis - Nostoc edaphicum
KEGG pathway ned00515
Class: Metabolism > Glycan biosynthesis and metabolism
